MapMan bin: Solute transport > carrier-mediated transport > DMT superfamily > NST-TPT group > nucleotide sugar transporter (UTR1/5)
Species: Triticum aestivum
Database: MapMan bin assignment (PLAZA 5.0)
Identifier: 24.2.1.1.5
Parent bin: Solute transport > carrier-mediated transport > DMT superfamily > NST-TPT group

Genes assigned to this bin (9):
LOC123148110 LOC123105985 LOC123099046 LOC123105838 LOC123187783 LOC123157413 LOC123180064 LOC123165248 LOC123093816
